L-lysine biosynthesis via DAP pathway in Agrobacterium oryzihabitans

Class: Amino-acid biosynthesis. Proteins placed by automatic annotation (unreviewed entries).

Sub-pathway: (S)-tetrahydrodipicolinate from L-aspartate
Step 1 of 4: aspartate kinase (EC 2.7.2.4). Genes: G3A56_23035 (A0A7L5BQZ5)
  L-aspartate + ATP = 4-phospho-L-aspartate + ADP [RHEA:23776]
Step 2 of 4: aspartate-semialdehyde dehydrogenase (EC 1.2.1.11). Genes: asd (G3A56_13500, A0A7L5BJ45)
  L-aspartate 4-semialdehyde + phosphate + NADP(+) = 4-phospho-L-aspartate + NADPH + H(+) [RHEA:24284]
Step 3 of 4: 4-hydroxy-tetrahydrodipicolinate synthase (EC 4.3.3.7). Genes: dapA (G3A56_05710, A0A7L5BFD1)
  L-aspartate 4-semialdehyde + pyruvate = (2S,4S)-4-hydroxy-2,3,4,5-tetrahydrodipicolinate + H2O + H(+) [RHEA:34171]
Step 4 of 4: 4-hydroxy-tetrahydrodipicolinate reductase (EC 1.17.1.8). Genes: dapB (G3A56_10585, A0A7L5BHZ8)
  (S)-2,3,4,5-tetrahydrodipicolinate + NAD(+) + H2O = (2S,4S)-4-hydroxy-2,3,4,5-tetrahydrodipicolinate + NADH + H(+) [RHEA:35323]
  (S)-2,3,4,5-tetrahydrodipicolinate + NADP(+) + H2O = (2S,4S)-4-hydroxy-2,3,4,5-tetrahydrodipicolinate + NADPH + H(+) [RHEA:35331]

Sub-pathway: LL-2,6-diaminopimelate from (S)-tetrahydrodipicolinate (succinylase route)
Step 1 of 3: 2,3,4,5-tetrahydropyridine-2,6-dicarboxylate N-succinyltransferase (EC 2.3.1.117). Genes: dapD (G3A56_09610, A0A7L5BHB7)
  (S)-2,3,4,5-tetrahydrodipicolinate + succinyl-CoA + H2O = (S)-2-succinylamino-6-oxoheptanedioate + CoA [RHEA:17325]
Step 3 of 3: succinyl-diaminopimelate desuccinylase (EC 3.5.1.18). Genes: dapE (G3A56_09615, A0A7L5BHG3)
  N-succinyl-(2S,6S)-2,6-diaminopimelate + H2O = (2S,6S)-2,6-diaminopimelate + succinate [RHEA:22608]

Sub-pathway: DL-2,6-diaminopimelate from LL-2,6-diaminopimelate
Step 1 of 1: diaminopimelate epimerase (EC 5.1.1.7). Genes: dapF (G3A56_12290, A0A7L5BIR1)
  (2S,6S)-2,6-diaminopimelate = meso-2,6-diaminopimelate [RHEA:15393]

Sub-pathway: L-lysine from DL-2,6-diaminopimelate
Step 1 of 1: diaminopimelate decarboxylase (EC 4.1.1.20). Genes: lysA (G3A56_19785, A0A7L5BMT0)
  meso-2,6-diaminopimelate + H(+) = L-lysine + CO2 [RHEA:15101]
